Pentose phosphate pathway - Xiphophorus maculatus (southern platyfish)
KEGG pathway xma00030
Organism: Xiphophorus maculatus (southern platyfish) (Eukaryotes > Animals > Fishes > other Teleostei)
Derived from the reference map by orthology, which does not show that the pathway is active here.
Class: Metabolism > Carbohydrate metabolism

## Pentose phosphate pathway (Pentose phosphate cycle) (module M00004, complete in this genome)
1. beta-D-Glucose 6-phosphate => D-Glucono-1,5-lactone 6-phosphate. beta-D-Glucose 6-phosphate + NADP+ <=> D-Glucono-1,5-lactone 6-phosphate + NADPH + H+ (R02736, EC 1.1.1.363, 1.1.1.49). Catalysed by glucose-6-phosphate 1-dehydrogenase: g6pd (102232098), 102235304; hexose-6-phosphate dehydrogenase: h6pd (102223104). Alternatively: beta-D-Glucose 6-phosphate + NAD+ <=> D-Glucono-1,5-lactone 6-phosphate + NADH + H+ (R10907, EC 1.1.1.363). Catalysed by glucose-6-phosphate 1-dehydrogenase: g6pd, 102235304.
2. D-Glucono-1,5-lactone 6-phosphate => 6-Phospho-D-gluconate. D-Glucono-1,5-lactone 6-phosphate + H2O <=> 6-Phospho-D-gluconate (R02035, EC 3.1.1.31). Catalysed by 6-phosphogluconolactonase: pgls (102233655); hexose-6-phosphate dehydrogenase: h6pd.
3. 6-Phospho-D-gluconate => D-Ribulose 5-phosphate. 6-Phospho-D-gluconate + NADP+ <=> D-Ribulose 5-phosphate + CO2 + NADPH + H+ (R01528, EC 1.1.1.44). Catalysed by 6-phosphogluconate dehydrogenase: pgd (102227359). Alternatively: 6-Phospho-D-gluconate + NAD+ <=> D-Ribulose 5-phosphate + CO2 + NADH + H+ (R10221, EC 1.1.1.343). Catalysed by 6-phosphogluconate dehydrogenase: pgd.
4. D-Ribulose 5-phosphate <=> D-Xylulose 5-phosphate (R01529, EC 5.1.3.1). Catalysed by ribulose-phosphate 3-epimerase: rpe (102226478).
5. From the product of step 3: D-Ribulose 5-phosphate <=> D-Ribose 5-phosphate. D-Ribose 5-phosphate <=> D-Ribulose 5-phosphate (R01056, EC 5.3.1.6). Catalysed by ribose 5-phosphate isomerase A: rpia (102219767).
6. D-Ribose 5-phosphate + D-Xylulose 5-phosphate <=> Sedoheptulose 7-phosphate + D-Glyceraldehyde 3-phosphate. Sedoheptulose 7-phosphate + D-Glyceraldehyde 3-phosphate <=> D-Ribose 5-phosphate + D-Xylulose 5-phosphate (R01641, EC 2.2.1.1). Catalysed by transketolase: tkt (102222434), 102224760, tktb (102234635).
7. Sedoheptulose 7-phosphate + D-Glyceraldehyde 3-phosphate <=> D-Erythrose 4-phosphate + D-Fructose 6-phosphate (R08575, EC 2.2.1.2). Catalysed by transaldolase: taldo1 (102223210).
8. D-Erythrose 4-phosphate + D-Xylulose 5-phosphate <=> D-Fructose 6-phosphate + D-Glyceraldehyde 3-phosphate. D-Fructose 6-phosphate + D-Glyceraldehyde 3-phosphate <=> D-Erythrose 4-phosphate + D-Xylulose 5-phosphate (R01067, EC 2.2.1.1). Catalysed by transketolase: tkt, 102224760, tktb.
9. D-Fructose 6-phosphate <=> alpha-D-Glucose 6-phosphate. alpha-D-Glucose 6-phosphate <=> D-Fructose 6-phosphate (R13199, EC 5.3.1.9). Catalysed by glucose-6-phosphate isomerase: gpib (102231298), gpia (102237407).
10. alpha-D-Glucose 6-phosphate <=> beta-D-Glucose 6-phosphate (R02739, EC 5.3.1.9). Catalysed by glucose-6-phosphate isomerase: gpib, gpia.

## Further reactions
* D-Fructose 6-phosphate => D-Fructose 1,6-bisphosphate. ATP + D-Fructose 6-phosphate <=> ADP + D-Fructose 1,6-bisphosphate (R00756, EC 2.7.1.11). Catalysed by 6-phosphofructokinase 1: 102216735, 102220680, pfkpa (102224342), pfkmb (102231764), pfkma (102232711).
* D-Fructose 1,6-bisphosphate <=> D-Glyceraldehyde 3-phosphate. D-Fructose 1,6-bisphosphate <=> Glycerone phosphate + D-Glyceraldehyde 3-phosphate (R01068, EC 4.1.2.13). Catalysed by fructose-bisphosphate aldolase, class I: aldoab (102225230), aldocb (102227534), aldob (102232942), aldoca (102236105).
* D-Ribose 5-phosphate <=> 5-Phospho-alpha-D-ribose 1-diphosphate. ATP + D-Ribose 5-phosphate <=> AMP + 5-Phospho-alpha-D-ribose 1-diphosphate (R01049, EC 2.7.6.1). Catalysed by ribose-phosphate pyrophosphokinase: 102217300, prps1b (102225851).
* D-Fructose 1,6-bisphosphate => D-Fructose 6-phosphate. D-Fructose 1,6-bisphosphate + H2O <=> D-Fructose 6-phosphate + Orthophosphate (R00762, EC 3.1.3.11). Catalysed by fructose-1,6-bisphosphatase I: fbp1a (102216440), fbp2 (102217629), fbp1b (102219418).
* alpha-D-Glucose 6-phosphate <=> beta-D-Fructose 6-phosphate (R02740, EC 5.3.1.9). Catalysed by glucose-6-phosphate isomerase: gpib, gpia.
* D-Gluconic acid => 6-Phospho-D-gluconate. ATP + D-Gluconic acid <=> ADP + 6-Phospho-D-gluconate (R01737, EC 2.7.1.12). Catalysed by gluconokinase: idnk (102231388).
* D-Glycerate => 2-Phospho-D-glycerate. D-Glycerate + ATP <=> 2-Phospho-D-glycerate + ADP (R08572, EC 2.7.1.165). Catalysed by glycerate 2-kinase: glyctk (102224396).
* D-Glucono-1,5-lactone => D-Gluconic acid. D-Glucono-1,5-lactone + H2O <=> D-Gluconic acid (R01519, EC 3.1.1.17). Catalysed by gluconolactonase: rgn (102217207).
* D-Ribose <=> D-Ribose 5-phosphate. ATP + D-Ribose <=> ADP + D-Ribose 5-phosphate (R01051, EC 2.7.1.15). Catalysed by ribokinase: rbks (102231410).
* alpha-D-Ribose 1-phosphate <=> D-Ribose 5-phosphate (R01057, EC 5.4.2.2, 5.4.2.7). Catalysed by phosphoglucomutase: pgm1 (102225281), 102226091; phosphoglucomutase / phosphopentomutase: pgm2 (102218458).
* Sedoheptulose => Sedoheptulose 7-phosphate. ATP + Sedoheptulose <=> ADP + Sedoheptulose 7-phosphate (R01844, EC 2.7.1.14). Catalysed by sedoheptulokinase: shpk (102229926).
* 2-Deoxy-D-ribose 1-phosphate <=> 2-Deoxy-D-ribose 5-phosphate (R02749, EC 5.4.2.7). Catalysed by phosphoglucomutase / phosphopentomutase: pgm2.
* 2-Deoxy-D-ribose 5-phosphate <=> D-Glyceraldehyde 3-phosphate. 2-Deoxy-D-ribose 5-phosphate <=> D-Glyceraldehyde 3-phosphate + Acetaldehyde (R01066, EC 4.1.2.4). Catalysed by deoxyribose-phosphate aldolase: dera (102229621).
* Deoxyribose <=> 2-Deoxy-D-ribose 5-phosphate. 2-Deoxy-D-ribose 5-phosphate + ADP <=> Deoxyribose + ATP (R02750, EC 2.7.1.15). Catalysed by ribokinase: rbks.

## Modules complete in this genome
* Pentose phosphate pathway (Pentose phosphate cycle) (M00004)
* PRPP biosynthesis, ribose-5P => PRPP (M00005)
* Pentose phosphate pathway, oxidative phase, glucose-6P => ribulose-5P (M00006)
* Pentose phosphate pathway, non-oxidative phase, fructose-6P => ribose-5P (M00007)
